Pathway: Lysosome - Aeromonas media
KEGG pathway amed04142
Organism: Aeromonas media (Prokaryotes > Bacteria > other Gammaproteobacteria > Aeromonas)
Genes are placed on KEGG's reference pathway by orthology. The organism may not use every step.
Only part of this genome's gene assignments is listed here.
Class: Cellular Processes > Transport and catabolism

Lysosomes are membrane-delimited organelles in animal cells serving as the cell's main digestive compartment to which all sorts of macromolecules are delivered for degradation. They contain more than 40 hydrolases in an acidic environment (pH of about 5). After synthesis in the ER, lysosomal enzymes are decorated with mannose-6-phosphate residues, which are recognized by mannose-6-phosphate receptors in the trans-Golgi network. They are packaged into clathrin-coated vesicles and are transported to late endosomes. Substances for digestion are acquired by the lysosomes via a series of processes including endocytosis, phagocytosis, and autophagy.

## Genes
* B224_3724: hyaluronoglucosaminidase [K01197; EC 3.2.1.35]
* B224_1113: N-acetyl-beta-hexosaminidase [K12373; EC 3.2.1.52]
* B224_3655: chitobiase [K12373; EC 3.2.1.52]
